Organism: Populus trichocarpa
Source: PlantGSEA

Genes (2):
Potri.004G132300, Potri.008G007500

Gene set: KEGG_MANNOSYL-OLIGOSACCHARIDE_ALPHA-1,2-MANNOSIDASE
mannosyl-oligosaccharide alpha-1,2-mannosidase
